A KEGG organism pathway
Organism: Clavibacter phaseoli (Prokaryotes > Bacteria > Actinomycetota > Clavibacter)
The steps and any description are KEGG's general ones. This genome's genes are matched to them by orthology.

Reaction sequence 1
Step 1: D-Fructose 6-phosphate => D-Glucosamine 6-phosphate. L-Glutamine + D-Fructose 6-phosphate <=> L-Glutamate + D-Glucosamine 6-phosphate (R00768, EC 2.6.1.16). Catalysed by glutamine---fructose-6-phosphate transaminase (isomerizing): glmS (FGI33_00400).
Step 2: D-Glucosamine 6-phosphate <=> alpha-D-Glucosamine 1-phosphate. alpha-D-Glucosamine 1-phosphate <=> D-Glucosamine 6-phosphate (R02060, EC 5.4.2.10). Catalysed by phosphoglucosamine mutase: FGI33_00390.
Step 3: alpha-D-Glucosamine 1-phosphate => N-Acetyl-alpha-D-glucosamine 1-phosphate. Acetyl-CoA + alpha-D-Glucosamine 1-phosphate <=> CoA + N-Acetyl-alpha-D-glucosamine 1-phosphate (R05332, EC 2.3.1.157). Catalysed by bifunctional UDP-N-acetylglucosamine pyrophosphorylase / glucosamine-1-phosphate N-acetyltransferase: glmU (FGI33_01775).
Step 4: N-Acetyl-alpha-D-glucosamine 1-phosphate => UDP-N-acetyl-alpha-D-glucosamine. UTP + N-Acetyl-alpha-D-glucosamine 1-phosphate <=> Diphosphate + UDP-N-acetyl-alpha-D-glucosamine (R00416, EC 2.7.7.23). Catalysed by bifunctional UDP-N-acetylglucosamine pyrophosphorylase / glucosamine-1-phosphate N-acetyltransferase: glmU.
Step 5: UDP-N-acetyl-alpha-D-glucosamine => UDP-N-acetyl-3-(1-carboxyvinyl)-D-glucosamine. Phosphoenolpyruvate + UDP-N-acetyl-alpha-D-glucosamine <=> UDP-N-acetyl-3-(1-carboxyvinyl)-D-glucosamine + Orthophosphate (R00660, EC 2.5.1.7). Catalysed by UDP-N-acetylglucosamine 1-carboxyvinyltransferase: murA (FGI33_06535).
Step 6: UDP-N-acetyl-3-(1-carboxyvinyl)-D-glucosamine => UDP-N-acetylmuramate. UDP-N-acetylmuramate + NAD+ <=> UDP-N-acetyl-3-(1-carboxyvinyl)-D-glucosamine + NADH + H+ (R03191, EC 1.3.1.98). Catalysed by UDP-N-acetylmuramate dehydrogenase: FGI33_14090. Alternatively: UDP-N-acetylmuramate + NADP+ <=> UDP-N-acetyl-3-(1-carboxyvinyl)-D-glucosamine + NADPH + H+ (R03192, EC 1.3.1.98). Catalysed by UDP-N-acetylmuramate dehydrogenase: FGI33_14090.

Reaction sequence 2
Step 1: alpha-D-Glucose => alpha-D-Glucose 6-phosphate. ATP + alpha-D-Glucose <=> ADP + alpha-D-Glucose 6-phosphate (R01786, EC 2.7.1.2). Catalysed by glucokinase: FGI33_02415; glucokinase: FGI33_03735. Alternatively: Polyphosphate + alpha-D-Glucose <=> Polyphosphate + alpha-D-Glucose 6-phosphate (R02189, EC 2.7.1.63). Catalysed by polyphosphate glucokinase: FGI33_04995, FGI33_13265.
Step 2: alpha-D-Glucose 6-phosphate <=> D-Glucose 1-phosphate. D-Glucose 1-phosphate <=> alpha-D-Glucose 6-phosphate (R00959, EC 5.4.2.2). Catalysed by phosphoglucomutase: FGI33_10820.
Step 3: D-Glucose 1-phosphate <=> UDP-glucose. UTP + D-Glucose 1-phosphate <=> Diphosphate + UDP-glucose (R00289, EC 2.7.7.9). Catalysed by UTP--glucose-1-phosphate uridylyltransferase: galU (FGI33_01065).

Reaction sequence 3
Step 1: D-Fructose 6-phosphate <=> D-Mannose 6-phosphate. D-Mannose 6-phosphate <=> D-Fructose 6-phosphate (R00772, EC 5.3.1.8). Catalysed by mannose-6-phosphate isomerase: manA (FGI33_08160).
Step 2: D-Mannose 6-phosphate <=> D-Mannose 1-phosphate (R01818, EC 5.4.2.8). Catalysed by phosphomannomutase: FGI33_08125, FGI33_08355.
Step 3: D-Mannose 1-phosphate <=> GDP-mannose. GTP + D-Mannose 1-phosphate <=> Diphosphate + GDP-mannose (R00885, EC 2.7.7.13). Catalysed by mannose-1-phosphate guanylyltransferase: FGI33_08425.

Reaction sequence 4
Step 1: alpha-D-Galactose => alpha-D-Galactose 1-phosphate. ATP + alpha-D-Galactose <=> ADP + alpha-D-Galactose 1-phosphate (R01092, EC 2.7.1.6). Catalysed by galactokinase: galK (FGI33_00705).
Step 2: alpha-D-Galactose 1-phosphate <=> UDP-alpha-D-galactose. UDP-glucose + alpha-D-Galactose 1-phosphate <=> D-Glucose 1-phosphate + UDP-alpha-D-galactose (R00955, EC 2.7.7.12). Catalysed by UDPglucose--hexose-1-phosphate uridylyltransferase: galT (FGI33_00710).

Reaction sequence 5
Step 1: UDP-glucose <=> UDP-alpha-D-galactose (R00291, EC 5.1.3.2). Catalysed by UDP-glucose 4-epimerase: galE (FGI33_08155), FGI33_06925.
Step 2: UDP-alpha-D-galactose <=> UDP-alpha-D-galactofuranose (R00505, EC 5.4.99.9). Catalysed by UDP-galactopyranose mutase: glf (FGI33_08215).

Further reactions
  UDP-glucose => UDP-glucuronate. UDP-glucose + H2O + 2 NAD+ <=> UDP-glucuronate + 2 NADH + 2 H+ (R00286, EC 1.1.1.22). Catalysed by UDPglucose 6-dehydrogenase: FGI33_06100.
  D-Glucosamine 6-phosphate => D-Fructose 6-phosphate. D-Glucosamine 6-phosphate + H2O <=> D-Fructose 6-phosphate + Ammonia (R00765, EC 3.5.99.6). Catalysed by glucosamine-6-phosphate deaminase: FGI33_11570, FGI33_14570.
  N-Acetyl-D-glucosamine 6-phosphate => D-Glucosamine 6-phosphate. N-Acetyl-D-glucosamine 6-phosphate + H2O <=> D-Glucosamine 6-phosphate + Acetate (R02059, EC 3.5.1.25). Catalysed by N-acetylglucosamine-6-phosphate deacetylase: nagA (FGI33_02460).
  alpha-D-Glucose 6-phosphate <=> beta-D-Fructose 6-phosphate (R02740, EC 5.3.1.9). Catalysed by glucose-6-phosphate isomerase: FGI33_04465.
  alpha-D-Glucose 6-phosphate <=> D-Fructose 6-phosphate (R13199, EC 5.3.1.9). Catalysed by glucose-6-phosphate isomerase: FGI33_04465.
  D-Glucose 1-phosphate <=> ADP-glucose. ATP + D-Glucose 1-phosphate <=> Diphosphate + ADP-glucose (R00948, EC 2.7.7.27). Catalysed by glucose-1-phosphate adenylyltransferase: FGI33_04550.
  UDP-L-arabinose <=> UDP-L-arabinofuranose (R09009, EC 5.4.99.9). Catalysed by UDP-galactopyranose mutase: glf.
  Arabinan => L-Arabinose. Arabinan + H2O <=> Arabinan + L-Arabinose (R01762, EC 3.2.1.55). Catalysed by alpha-L-arabinofuranosidase: FGI33_01120, FGI33_11750.
  GDP-L-fucose <=> GDP-4-dehydro-6-deoxy-D-mannose. GDP-L-fucose + NADP+ <=> GDP-4-dehydro-6-deoxy-D-mannose + NADPH + H+ (R05692, EC 1.1.1.271). Catalysed by GDP-L-fucose synthase: FGI33_05165.
  D-Fructose => D-Fructose 6-phosphate. ATP + D-Fructose <=> ADP + D-Fructose 6-phosphate (R00760, EC 2.7.1.4). Catalysed by fructokinase: FGI33_13850.

Other genes on the map
  gmd (FGI33_05160): GDP-mannose 4,6-dehydratase [K01711; EC 4.2.1.47]

This pathway is Amino sugar and nucleotide sugar metabolism - Clavibacter phaseoli.
KEGG pathway cpha00520
Class: Metabolism > Glycan biosynthesis and metabolism

Modules complete in this genome
  UDP-Glc biosynthesis, Glc => UDP-Glc (M00549)
  UDP-Gal biosynthesis, Gal => UDP-Gal (M00554)
  UDP-GlcNAc biosynthesis, prokaryotes, Fru-6P => UDP-GlcNAc (M00909)
  UDP-MurNAc biosynthesis, Fru-6P => UDP-MurNAc (M00995)
  UDP-Galf biosynthesis, UDP-Glc => UDP-Galf (M01004)
  GDP-Man biosynthesis, Fru-6P => GDP-Man (M01000)
